# Protein homeostasis > protein quality control > cytosolic  Hsp70 chaperone system

Organism: Solanum tuberosum
Source: MapMan bin assignment (PLAZA 5.0)

Protein homeostasis > protein quality control > cytosolic  Hsp70 chaperone system > chaperone (Hsp70) (10):
LOC102580808, LOC102588418, LOC102584601, LOC102588449, LOC102583475, PGSC0003DMG400000444, LOC102592347, LOC102593249, PGSC0003DMG400011197, LOC102603624

Protein homeostasis > protein quality control > cytosolic  Hsp70 chaperone system > co-chaperone (Hsp40) (14):
LOC102577512, LOC102578742, LOC102579785, LOC102587495, LOC102590096, LOC102590376, LOC102591116, LOC102592362, LOC102592889, LOC102604715, LOC102606249, PGSC0003DMG400001985, PGSC0003DMG400024837, PGSC0003DMG401029307

Protein homeostasis > protein quality control > cytosolic  Hsp70 chaperone system > nucleotide exchange factor (FES1) (1):
LOC102598108

Protein homeostasis > protein quality control > cytosolic  Hsp70 chaperone system > nucleotide exchange factor (BAG) (6):
LOC102596737, LOC102605123, PGSC0003DMG400025283, PGSC0003DMG400038559, LOC102586965, LOC102606009

Identifier: 19.1.5
Parent bin: Protein homeostasis > protein quality control
Child terms with annotated genes: Protein homeostasis > protein quality control > cytosolic  Hsp70 chaperone system > chaperone (Hsp70) (10); Protein homeostasis > protein quality control > cytosolic  Hsp70 chaperone system > co-chaperone (Hsp40) (14); Protein homeostasis > protein quality control > cytosolic  Hsp70 chaperone system > nucleotide exchange factor (FES1) (1); Protein homeostasis > protein quality control > cytosolic  Hsp70 chaperone system > nucleotide exchange factor (BAG) (6)
